Organism: Miscanthus sinensis
Source: MapMan bin assignment (PLAZA 5.0)

Genes assigned to this bin (2):
- Misin07G188700
- Misin13G016200

MapMan bin: Photosynthesis > photophosphorylation > photosystem II > PS-II complex > component PsbY
Identifier: 1.1.1.2.13
Parent bin: Photosynthesis > photophosphorylation > photosystem II > PS-II complex
